MapMan bin: DNA damage response > nucleotide excision repair (NER) > XPF-ERCC1 DNA repair endonuclease complex > endonuclease component XPF
Species: Ceratophyllum demersum
Database: MapMan bin assignment (PLAZA 5.0)
Identifier: 14.6.4.1
Parent bin: DNA damage response > nucleotide excision repair (NER) > XPF-ERCC1 DNA repair endonuclease complex

Genes assigned to this bin (1):
- CDE02G0676
